Organism: Lupinus albus
Source: MapMan bin assignment (PLAZA 5.0)

Genes assigned to this bin (2):
- Lalb_Chr09g0321171
- Lalb_Chr05g0225061

MapMan bin: Lipid metabolism > glycerolipid biosynthesis > phosphatidylcholine > acyl-CoA:lysophosphatidylcholine acyltransferase
Identifier: 5.2.5.6
Parent bin: Lipid metabolism > glycerolipid biosynthesis > phosphatidylcholine
